A KEGG organism pathway
Organism: Streptomyces tubercidicus (Prokaryotes > Bacteria > Actinomycetota > Streptomyces)
Projected from a reference pathway through KEGG orthologs, so not all of it need apply to this organism.

## Genes
  STRTU_001112: exo-alpha-sialidase [K01186; EC 3.2.1.18]
  STRTU_000864: DUF4981 domain-containing protein [K01190; EC 3.2.1.23]
  STRTU_002624: family 20 glycosylhydrolase [K12373; EC 3.2.1.52]
  STRTU_004584: beta-N-acetylhexosaminidase [K12373; EC 3.2.1.52]
  STRTU_001400: glycosyl hydrolase-related protein [K01191; EC 3.2.1.24]
  STRTU_000946: alpha-L-fucosidase [K01206; EC 3.2.1.51]
  STRTU_006446: alpha-L-fucosidase [K01206; EC 3.2.1.51]

Name of this pathway: Other glycan degradation - Streptomyces tubercidicus
KEGG pathway stud00511
Class: Metabolism > Glycan biosynthesis and metabolism
